# NXF1-NXT1 export pathway

Organism: Chinchilla lanigera
Source: Rat Genome Database Pathway Ontology annotations
Evidence codes: ISO sequence orthology

The NXF1-NXT export pathway is involved in the trafficking of bulk mRNA. It is dependent upon the TREX/THO complex for receptor recruitment to the cargo.

Genes annotated directly (13):
- Sarnp (SAP domain containing ribonucleoprotein): ISO PMID:22178508
- Thoc5 (THO complex subunit 5): ISO PMID:22178508
- Gle1 (GLE1 RNA export mediator): ISO PMID:23583578
- Alyref (Aly/REF export factor): ISO PMID:22178508
- Thoc7 (THO complex subunit 7): ISO PMID:22178508
- Nxf1 (nuclear RNA export factor 1): ISO PMID:23583578
- Thoc2 (THO complex 2): ISO PMID:22178508
- Nxt1 (nuclear transport factor 2 like export factor 1): ISO PMID:23583578
- Ddx39b (DExD-box helicase 39B): ISO PMID:22178508
- Thoc1 (THO complex 1): ISO PMID:22178508
- Ddx19b (DEAD-box helicase 19B): ISO PMID:23583578
- Thoc6 (THO complex subunit 6): ISO PMID:22178508
- Nup214 (nucleoporin 214): ISO PMID:23583578

Identifier: PW:0001625
Parent terms: is a mRNA nuclear export pathway
